MapMan bin: Chromatin organisation > DNA methylation > RNA-directed DNA methylation (RdDM) pathway > non-canonical RdDM pathway > protein factor (NERD)
Species: Petunia axillaris
Database: MapMan bin assignment (PLAZA 5.0)
Identifier: 12.5.1.15.1
Parent bin: Chromatin organisation > DNA methylation > RNA-directed DNA methylation (RdDM) pathway > non-canonical RdDM pathway

Genes assigned to this bin (2):
- Peaxi162Scf00083g01229
- Peaxi162Scf01385g00034
